L-proline biosynthesis in Micromonospora narathiwatensis

Class: Amino-acid biosynthesis. Proteins placed by automatic annotation (unreviewed entries).

Sub-pathway: L-glutamate 5-semialdehyde from L-glutamate
Step 1 of 2: glutamate 5-kinase (EC 2.7.2.11). Genes: proB (GA0070621_4175, A0A1A9A6D0)
  L-glutamate + ATP = L-glutamyl 5-phosphate + ADP [RHEA:14877]
Step 2 of 2: glutamate-5-semialdehyde dehydrogenase (EC 1.2.1.41). Genes: proA (GA0070621_4176, A0A1A9A6F2)
  L-glutamate 5-semialdehyde + phosphate + NADP(+) = L-glutamyl 5-phosphate + NADPH + H(+) [RHEA:19541]

Sub-pathway: L-proline from L-glutamate 5-semialdehyde
Step 1 of 1: pyrroline-5-carboxylate reductase (EC 1.5.1.2). Genes: proC (GA0070621_3170, A0A1A8ZX35)
  L-proline + NADP(+) = (S)-1-pyrroline-5-carboxylate + NADPH + 2 H(+) [RHEA:14109]
  L-proline + NAD(+) = (S)-1-pyrroline-5-carboxylate + NADH + 2 H(+) [RHEA:14105]

Not placed at a step:
Other members. Genes: GA0070621_3790 (A0A1A9A361)
